NAD Metabolism in Streptococcus halotolerans HTS9
Subsystem of EMBL GEMs Streptococcus halotolerans HTS9, a genome-scale metabolic model of Streptococcus halotolerans HTS9. It holds 3 reactions and 3 genes.
The model file names no subsystems; reactions are grouped by the subsystem or pathway that their identifiers have in BiGG, VMH, KEGG or MetaCyc, so a group may be only a fragment of its pathway.

1. Nicotinate-mononucleotide adenylyltransferase, EC 6.3.5.1
   ATP + Deamino-NAD+ + L-Glutamine + H2O -> AMP + L-Glutamate + H+ + Nicotinamide adenine dinucleotide + Diphosphate  (cytosol)
   Genes: WP_062710961.1

2. Nicotinamide ribonucleotide phosphohydrolase, EC 3.1.3.5
   H2O + NMN -> Phosphate + N Ribosylnicotinamide C11H15N2O5  (cytosol)

3. Purine nucleoside phosphorylase, EC 2.4.2.1
   Phosphate + N Ribosylnicotinamide C11H15N2O5 <-> H+ + Nicotinamide + Alpha-D-Ribose 1-phosphate  (cytosol)
   Genes: WP_062708827.1 or WP_062712409.1

Genes: WP_062710961.1, WP_062708827.1, WP_062712409.1